A KEGG organism pathway
Organism: Brevibacterium spongiae (Prokaryotes > Bacteria > Actinomycetota > Brevibacterium)
The steps and any description are KEGG's general ones. This genome's genes are matched to them by orthology.

Reaction sequence 1
1) L-Glutamate => N-Acetyl-L-glutamate. Acetyl-CoA + L-Glutamate <=> CoA + N-Acetyl-L-glutamate (R00259, EC 2.3.1.1). Catalysed by amino-acid N-acetyltransferase: L1F31_05355; glutamate N-acetyltransferase / amino-acid N-acetyltransferase: argJ (L1F31_11305); N-acetylglutamate synthase: L1F31_07995.
2) N-Acetyl-L-glutamate => N-Acetyl-L-glutamate 5-phosphate. ATP + N-Acetyl-L-glutamate <=> ADP + N-Acetyl-L-glutamate 5-phosphate (R02649, EC 2.7.2.8). Catalysed by acetylglutamate kinase: argB (L1F31_11300).
3) N-Acetyl-L-glutamate 5-phosphate => N-Acetyl-L-glutamate 5-semialdehyde. N-Acetyl-L-glutamate 5-semialdehyde + Orthophosphate + NADP+ <=> N-Acetyl-L-glutamate 5-phosphate + NADPH + H+ (R03443, EC 1.2.1.38). Catalysed by N-acetyl-gamma-glutamyl-phosphate reductase: argC (L1F31_11310).
4) N-Acetyl-L-glutamate 5-semialdehyde => N-Acetylornithine. N-Acetylornithine + 2-Oxoglutarate <=> N-Acetyl-L-glutamate 5-semialdehyde + L-Glutamate (R02283, EC 2.6.1.11). Catalysed by acetylornithine/N-succinyldiaminopimelate aminotransferase: L1F31_11295.
5) N-Acetylornithine => L-Ornithine. N-Acetylornithine + H2O <=> Acetate + L-Ornithine (R00669, EC 3.5.1.16). Catalysed by acetylornithine deacetylase: argE (L1F31_18440). Alternatively: N-Acetylornithine + L-Glutamate <=> L-Ornithine + N-Acetyl-L-glutamate (R02282, EC 2.3.1.35). Catalysed by glutamate N-acetyltransferase / amino-acid N-acetyltransferase: argJ.

Reaction sequence 2
1) Carbamoyl phosphate + L-Ornithine => L-Citrulline. Carbamoyl phosphate + L-Ornithine <=> Orthophosphate + L-Citrulline (R01398, EC 2.1.3.3). Catalysed by ornithine carbamoyltransferase: argF (L1F31_11290).
2) L-Citrulline + L-Aspartate => N-(L-Arginino)succinate. ATP + L-Citrulline + L-Aspartate <=> AMP + Diphosphate + N-(L-Arginino)succinate (R01954, EC 6.3.4.5). Catalysed by argininosuccinate synthase: argG (L1F31_16055).
3) N-(L-Arginino)succinate => L-Arginine + Fumarate. N-(L-Arginino)succinate <=> Fumarate + L-Arginine (R01086, EC 4.3.2.1). Catalysed by argininosuccinate lyase: argH (L1F31_11280).

Reaction sequence 3 (genes listed for only part of it)
1) Ammonia => L-Glutamine. ATP + L-Glutamate + Ammonia <=> ADP + Orthophosphate + L-Glutamine (R00253, EC 6.3.1.2). Catalysed by glutamine synthetase: L1F31_02420, glnA (L1F31_09110), glnA (L1F31_09125).
2) L-Glutamine => Carbamoyl phosphate. 2 ATP + L-Glutamine + HCO3- + H2O <=> 2 ADP + Orthophosphate + L-Glutamate + Carbamoyl phosphate (R00575, EC 6.3.5.5). Catalysed by carbamoyl-phosphate synthase large subunit: carB (L1F31_10135), L1F31_17005; carbamoyl-phosphate synthase small subunit: carA (L1F31_10140).
3) Carbamoyl phosphate => L-Citrulline. Reaction R01398 (argF), as in step 1 of reaction sequence 2.
4) L-Citrulline => N-(L-Arginino)succinate. Reaction R01954 (argG), as in step 2 of reaction sequence 2.
5) N-(L-Arginino)succinate => L-Arginine. Reaction R01086 (argH), as in step 3 of reaction sequence 2.
6) L-Arginine => CO2 + Ammonia. Reaction R13308. No gene is listed for this step.

Further reactions
  N-Acetyl-L-citrulline => L-Citrulline. N-Acetyl-L-citrulline + H2O <=> Acetate + L-Citrulline (R09107, EC 3.5.1.16). Catalysed by acetylornithine deacetylase: argE.
  L-Glutamate <=> Ammonia. L-Glutamate + NAD+ + H2O <=> 2-Oxoglutarate + Ammonia + NADH + H+ (R00243, EC 1.4.1.2, 1.4.1.3). Catalysed by glutamate dehydrogenase (NAD(P)+): L1F31_11935; glutamate dehydrogenase: L1F31_07315.
  Ammonia <=> Carbamoyl phosphate. ATP + Ammonia + HCO3- <=> ADP + Carbamoyl phosphate + H2O (R00150, EC 2.7.2.2). Catalysed by carbamate kinase: L1F31_18000.
  L-Glutamate <=> Ammonia. L-Glutamate + NADP+ + H2O <=> 2-Oxoglutarate + Ammonia + NADPH + H+ (R00248, EC 1.4.1.3, 1.4.1.4). Catalysed by glutamate dehydrogenase (NAD(P)+): L1F31_11935; glutamate dehydrogenase (NADP+): gdhA (L1F31_06250).
  L-Glutamine => Ammonia. L-Glutamine + H2O <=> L-Glutamate + Ammonia (R00256, EC 3.5.1.2, 6.3.5.5). Catalysed by glutaminase: glsA (L1F31_02810), L1F31_12760; carbamoyl-phosphate synthase large subunit: carB, L1F31_17005; carbamoyl-phosphate synthase small subunit: carA; phosphoribosylformylglycinamidine synthase subunit PurQ / glutaminase: purQ (L1F31_03740).
  2-Oxoglutarate => L-Glutamate. L-Alanine + 2-Oxoglutarate <=> Pyruvate + L-Glutamate (R00258, EC 2.6.1.2). Catalysed by alanine-synthesizing transaminase: L1F31_18040.

Compounds on the reference map, across all species
CO2; Ammonia; L-Glutamate; 2-Oxoglutarate; L-Aspartate; L-Arginine; L-Glutamine; L-Ornithine; Urea; Fumarate; Carbamoyl phosphate; L-Citrulline; N-Acetylornithine; N-Acetyl-L-glutamate; Urea-1-carboxylate; N-Acetyl-L-glutamate 5-semialdehyde; N-(L-Arginino)succinate; N-Acetyl-L-glutamate 5-phosphate; N-Acetyl-L-citrulline; LysW-L-glutamate; LysW-L-glutamyl 5-phosphate; LysW-L-glutamate 5-semialdehyde; LysW-L-ornithine

Name of this pathway: Arginine biosynthesis - Brevibacterium spongiae
KEGG pathway bspo00220
Class: Metabolism > Amino acid metabolism

Modules complete in this genome
  Ornithine biosynthesis, glutamate => ornithine (M00028)
  Arginine biosynthesis, ornithine => arginine (M00844)

Related pathways
  Citrate cycle (TCA cycle); Pyrimidine metabolism; Alanine, aspartate and glutamate metabolism; Arginine and proline metabolism; D-Amino acid metabolism; Nitrogen metabolism
